Protein glycosylation in Scyliorhinus torazame

Class: Protein modification. Proteins placed by automatic annotation (unreviewed entries).

Member: alpha-1,3-mannosyl-glycoprotein 2-beta-N-acetylglucosaminyltransferase (EC 2.4.1.101). Genes: scyTo_0022581 (A0A401Q912)
  N(4)-(alpha-D-Man-(1->3)-[alpha-D-Man-(1->3)-[alpha-D-Man-(1->6)]-alpha-D-Man-(1->6)]-beta-D-Man-(1->4)-beta-D-GlcNAc-(1->4)-beta-D-GlcNAc)-L-asparaginyl-[protein] (N-glucan mannose isomer 5A1,2) + UDP-N-acetyl-alpha-D-glucosamine = N(4)-{beta-D-GlcNAc-(1->2)-alpha-D-Man-(1->3)-[alpha-D-Man-(1->3)-[alpha-D-Man-(1->6)]-alpha-D-Man-(1->6)]-beta-D-Man-(1->4)-beta-D-GlcNAc-(1->4)-beta-D-GlcNAc}-L-asparaginyl-[protein] + UDP + H(+) [RHEA:11456]
Member: D-ribitol-5-phosphate cytidylyltransferase (EC 2.7.7.40). Genes: scyTo_0007534 (A0A401NU48)
  D-ribitol 5-phosphate + CTP + H(+) = CDP-L-ribitol + diphosphate [RHEA:12456]
  D-ribulose 5-phosphate + CTP + H(+) = CDP-D-ribulose + diphosphate [RHEA:53612]
  D-ribose 5-phosphate + CTP + H(+) = CDP-D-ribose + diphosphate [RHEA:53872]
Member: alpha-1,6-mannosyl-glycoprotein 2-beta-N-acetylglucosaminyltransferase (EC 2.4.1.143). Genes: scyTo_0017647 (A0A401PX68)
  an N(4)-{beta-D-GlcNAc-(1->2)-alpha-D-Man-(1->3)-[alpha-D-Man-(1->6)]-beta-D-Man-(1->4)-beta-D-GlcNAc-(1->4)-beta-D-GlcNAc}-L-asparaginyl-[protein] + UDP-N-acetyl-alpha-D-glucosamine = N(4)-{beta-D-GlcNAc-(1->2)-alpha-D-Man-(1->3)-[beta-D-GlcNAc-(1->2)-alpha-D-Man-(1->6)]-beta-D-Man-(1->4)-beta-D-GlcNAc-(1->4)-beta-D-GlcNAc}-L-asparaginyl-[protein] + UDP + H(+) [RHEA:12941]
Member: UDP-N-acetylglucosamine--dolichyl-phosphate N-acetylglucosaminephosphotransferase (EC 2.7.8.15). Genes: scyTo_0009943 (A0A401NWQ5)
  a di-trans,poly-cis-dolichyl phosphate + UDP-N-acetyl-alpha-D-glucosamine = an N-acetyl-alpha-D-glucosaminyl-diphospho-di-trans,poly-cis-dolichol + UMP [RHEA:13289]
Member: dolichyldiphosphatase (EC 3.6.1.43). Genes: scyTo_0009967 (A0A401NXD9)
  a di-trans,poly-cis-dolichyl diphosphate + H2O = a di-trans,poly-cis-dolichyl phosphate + phosphate + H(+) [RHEA:14385]
Member: xylosylprotein 4-beta-galactosyltransferase (EC 2.4.1.133). Genes: scyTo_0005262 (A0A401P4V9)
  3-O-(beta-D-xylosyl)-L-seryl-[protein] + UDP-alpha-D-galactose = 3-O-(beta-D-galactosyl-(1->4)-beta-D-xylosyl)-L-seryl-[protein] + UDP + H(+) [RHEA:15297]
Member: N-acetylgalactosaminide beta-1,3-galactosyltransferase (EC 2.4.1.122). Genes: scyTo_0012849 (A0A401NJJ7), scyTo_0000831 (A0A401P4U8)
  an N-acetyl-alpha-D-galactosaminyl derivative + UDP-alpha-D-galactose = a beta-D-galactosyl-(1->3)-N-acetyl-alpha-D-galactosaminyl derivative + UDP + H(+) [RHEA:15621]
Member: alpha-1,6-mannosyl-glycoprotein 6-beta-N-acetylglucosaminyltransferase (EC 2.4.1.155). Genes: scyTo_0011399 (A0A401NM16), scyTo_0009579 (A0A401NPL5), scyTo_0005477 (A0A401P8J0), scyTo_0001213 (A0A401PAF5), scyTo_0001212 (A0A401PAJ4), scyTo_0008851 (A0A401PEF0)
  N(4)-{beta-D-GlcNAc-(1->2)-[beta-D-GlcNAc-(1->4)]-alpha-D-Man-(1->3)-[beta-D-GlcNAc-(1->2)-alpha-D-Man-(1->6)]-beta-D-Man-(1->4)-beta-D-GlcNAc-(1->4)-beta-D-GlcNAc}-L-asparaginyl-[protein] + UDP-N-acetyl-alpha-D-glucosamine = N(4)-{beta-D-GlcNAc-(1->2)-[beta-D-GlcNAc-(1->4)]-alpha-D-Man-(1->3)-[beta-D-GlcNAc-(1->2)-[beta-D-GlcNAc-(1->6)]-alpha-D-Man-(1->6)]-beta-D-Man-(1->4)-beta-D-GlcNAc-(1->4)-beta-D-GlcNAc}-L-asparaginyl-[protein] + UDP + H(+) [RHEA:16921]
Member: dolichyl-phosphate-mannose--protein mannosyltransferase (EC 2.4.1.109). Genes: scyTo_0017802 (A0A401Q0J9)
  a di-trans,poly-cis-dolichyl beta-D-mannosyl phosphate + L-seryl-[protein] = 3-O-(alpha-D-mannosyl)-L-seryl-[protein] + a di-trans,poly-cis-dolichyl phosphate + H(+) [RHEA:17377]
  a di-trans,poly-cis-dolichyl beta-D-mannosyl phosphate + L-threonyl-[protein] = 3-O-(alpha-D-mannosyl)-L-threonyl-[protein] + a di-trans,poly-cis-dolichyl phosphate + H(+) [RHEA:53396]
Member: N-acetyllactosamine synthase (EC 2.4.1.90). Genes: scyTo_0007554 (A0A401NUM4), scyTo_0006054 (A0A401PF68), scyTo_0021288 (A0A401Q1S2)
  N-acetyl-D-glucosamine + UDP-alpha-D-galactose = beta-D-galactosyl-(1->4)-N-acetyl-D-glucosamine + UDP + H(+) [RHEA:17745]
Member: dolichyl-phosphate beta-D-mannosyltransferase (EC 2.4.1.83). Genes: scyTo_0010027 (A0A401NYD9)
  a di-trans,poly-cis-dolichyl phosphate + GDP-alpha-D-mannose = a di-trans,poly-cis-dolichyl beta-D-mannosyl phosphate + GDP [RHEA:21184]
Member: dolichyl-diphosphooligosaccharide--protein glycotransferase (EC 2.4.99.18). Genes: scyTo_0010988 (A0A401NGH6), scyTo_0012866 (A0A401NJT7), scyTo_0017859 (A0A401Q1H6)
  a di-trans,poly-cis-dolichyl diphosphooligosaccharide + L-asparaginyl-[protein] = N(4)-(oligosaccharide-(1->4)-N-acetyl-beta-D-glucosaminyl-(1->4)-N-acetyl-beta-D-glucosaminyl)-L-asparaginyl-[protein] + a di-trans,poly-cis-dolichyl diphosphate + H(+) [RHEA:22980]
Member: galactosylgalactosylxylosylprotein 3-beta-glucuronosyltransferase (EC 2.4.1.135). Genes: scyTo_0006818 (A0A401NGR3), scyTo_0004272 (A0A401NNW1), scyTo_0002135 (A0A401PHU6)
  3-O-(beta-D-galactosyl-(1->3)-beta-D-galactosyl-(1->4)-beta-D-xylosyl)-L-seryl-[protein] + UDP-alpha-D-glucuronate = 3-O-(beta-D-GlcA-(1->3)-beta-D-Gal-(1->3)-beta-D-Gal-(1->4)-beta-D-Xyl)-L-seryl-[protein] + UDP + H(+) [RHEA:24168]
Member: GDP-Man:Man2GlcNAc2-PP-dolichol alpha-1,6-mannosyltransferase (EC 2.4.1.257); GDP-Man:Man1GlcNAc2-PP-dolichol alpha-1,3-mannosyltransferase (EC 2.4.1.132). Genes: scyTo_0005911 (A0A401PE02)
  an alpha-D-Man-(1->3)-beta-D-Man-(1->4)-beta-D-GlcNAc-(1->4)-alpha-D-GlcNAc-diphospho-di-trans,poly-cis-dolichol + GDP-alpha-D-mannose = an alpha-D-Man-(1->3)-[alpha-D-Man-(1->6)]-beta-D-Man-(1->4)-beta-D-GlcNAc-(1->4)-alpha-D-GlcNAc-diphospho-di-trans,poly-cis-dolichol + GDP + H(+) [RHEA:29519]
  a beta-D-Man-(1->4)-beta-D-GlcNAc-(1->4)-alpha-D-GlcNAc-diphospho-di-trans,poly-cis-dolichol + GDP-alpha-D-mannose = an alpha-D-Man-(1->3)-beta-D-Man-(1->4)-beta-D-GlcNAc-(1->4)-alpha-D-GlcNAc-diphospho-di-trans,poly-cis-dolichol + GDP + H(+) [RHEA:29515]
  an alpha-D-Man-(1->6)-beta-D-Man-(1->4)-beta-D-GlcNAc-(1->4)-alpha-D-GlcNAc-diphospho-di-trans,poly-cis-dolichol + GDP-alpha-D-mannose = an alpha-D-Man-(1->3)-[alpha-D-Man-(1->6)]-beta-D-Man-(1->4)-beta-D-GlcNAc-(1->4)-alpha-D-GlcNAc-diphospho-di-trans,poly-cis-dolichol + GDP + H(+) [RHEA:79027]
  a beta-D-Man-(1->4)-beta-D-GlcNAc-(1->4)-alpha-D-GlcNAc-diphospho-di-trans,poly-cis-dolichol + GDP-alpha-D-mannose = an alpha-D-Man-(1->6)-beta-D-Man-(1->4)-beta-D-GlcNAc-(1->4)-alpha-D-GlcNAc-diphospho-di-trans,poly-cis-dolichol + GDP + H(+) [RHEA:79023]
Member: GDP-Man:Man3GlcNAc2-PP-dolichol alpha-1,2-mannosyltransferase (EC 2.4.1.131). Genes: scyTo_0016312 (A0A401Q5L0)
  an alpha-D-Man-(1->3)-[alpha-D-Man-(1->6)]-beta-D-Man-(1->4)-beta-D-GlcNAc-(1->4)-alpha-D-GlcNAc-diphospho-di-trans,poly-cis-dolichol + 2 GDP-alpha-D-mannose = an alpha-D-Man-(1->2)-alpha-D-Man-(1->2)-alpha-D-Man-(1->3)-[alpha-D-Man-(1->6)]-beta-D-Man-(1->4)-beta-D-GlcNAc-(1->4)-alpha-D-GlcNAc-diphospho-di-trans,poly-cis-dolichol + 2 GDP + 2 H(+) [RHEA:29523]
Member: dolichyl-P-Man:Man5GlcNAc2-PP-dolichol alpha-1,3-mannosyltransferase (EC 2.4.1.258). Genes: scyTo_0003226 (A0A401PLZ1)
  an alpha-D-Man-(1->2)-alpha-D-Man-(1->2)-alpha-D-Man-(1->3)-[alpha-D-Man-(1->6)]-beta-D-Man-(1->4)-beta-D-GlcNAc-(1->4)-alpha-D-GlcNAc-diphospho-di-trans,poly-cis-dolichol + a di-trans,poly-cis-dolichyl beta-D-mannosyl phosphate = an alpha-D-Man-(1->2)-alpha-D-Man-(1->2)-alpha-D-Man-(1->3)-[alpha-D-Man-(1->3)-alpha-D-Man-(1->6)]-beta-D-Man-(1->4)-beta-D-GlcNAc-(1->4)-alpha-D-GlcNAc-diphospho-di-trans,poly-cis-dolichol + a di-trans,poly-cis-dolichyl phosphate + H(+) [RHEA:29527]
Member: dolichyl-P-Man:Man7GlcNAc2-PP-dolichol alpha-1,6-mannosyltransferase (EC 2.4.1.260). Genes: scyTo_0000393 (A0A401NWH0)
  an alpha-D-Man-(1->2)-alpha-D-Man-(1->2)-alpha-D-Man-(1->3)-[alpha-D-Man-(1->2)-alpha-D-Man-(1->3)-alpha-D-Man-(1->6)]-beta-D-Man-(1->4)-beta-D-GlcNAc-(1->4)-alpha-D-GlcNAc-diphospho-di-trans,poly-cis-dolichol + a di-trans,poly-cis-dolichyl beta-D-mannosyl phosphate = an alpha-D-Man-(1->2)-alpha-D-Man-(1->2)-alpha-D-Man-(1->3)-[alpha-D-Man-(1->2)-alpha-D-Man-(1->3)-[alpha-D-Man-(1->6)]-alpha-D-Man-(1->6)]-beta-D-Man-(1->4)-beta-D-GlcNAc-(1->4)-alpha-D-GlcNAc-diphospho-di-trans,poly-cis-dolichol + a di-trans,poly-cis-dolichyl phosphate + H(+) [RHEA:29535]
Member: dolichyl-P-Glc:Man9GlcNAc2-PP-dolichol alpha-1,3-glucosyltransferase (EC 2.4.1.267). Genes: scyTo_0006465 (A0A401PI46)
  an alpha-D-Man-(1->2)-alpha-D-Man-(1->2)-alpha-D-Man-(1->3)-[alpha-D-Man-(1->2)-alpha-D-Man-(1->3)-[alpha-D-Man-(1->2)-alpha-D-Man-(1->6)]-alpha-D-Man-(1->6)]-beta-D-Man-(1->4)-beta-D-GlcNAc-(1->4)-alpha-D-GlcNAc-diphospho-di-trans,poly-cis-dolichol + a di-trans,poly-cis-dolichyl beta-D-glucosyl phosphate = an alpha-D-Glc-(1->3)-alpha-D-Man-(1->2)-alpha-D-Man-(1->2)-alpha-D-Man-(1->3)-[alpha-D-Man-(1->2)-alpha-D-Man-(1->3)-[alpha-D-Man-(1->2)-alpha-D-Man-(1->6)]-alpha-D-Man-(1->6)]-beta-D-Man-(1->4)-beta-D-GlcNAc-(1->4)-alpha-D-GlcNAc-diphospho-di-trans,poly-cis-dolichol + a di-trans,poly-cis-dolichyl phosphate + H(+) [RHEA:30635]
Member: glucosylceramide beta-1,4-galactosyltransferase (EC 2.4.1.274). Genes: scyTo_0012872 (A0A401NK15), scyTo_0009390 (A0A401NLC4)
  a beta-D-glucosyl-(1<->1')-N-acylsphing-4-enine + UDP-alpha-D-galactose = a beta-D-Gal-(1->4)-beta-D-Glc-(1<->1)-Cer(d18:1(4E)) + UDP + H(+) [RHEA:31495]
Member: protein O-mannose beta-1,4-N-acetylglucosaminyltransferase (EC 2.4.1.312). Genes: scyTo_0000528 (A0A401NYP2)
  3-O-(alpha-D-mannosyl)-L-threonyl-[protein] + UDP-N-acetyl-alpha-D-glucosamine = 3-O-(N-acetyl-beta-D-glucosaminyl-(1->4)-alpha-D-mannosyl)-L-threonyl-[protein] + UDP + H(+) [RHEA:37663]
Member. Genes: scyTo_0026024 (A0A401QJ12)
  3-O-[beta-D-Xyl-(1->4)-Rib-ol-P-Rib-ol-P-3-beta-D-GalNAc-(1->3)-beta-D-GlcNAc-(1->4)-(O-6-P-alpha-D-Man)]-Thr-[protein] + UDP-alpha-D-glucuronate = 3-O-[beta-D-GlcA-(1->3)-beta-D-Xyl-(1->4)-Rib-ol-P-Rib-ol-P-3-beta-D-GalNAc-(1->3)-beta-D-GlcNAc-(1->4)-(O-6-P-alpha-D-Man)]-Thr-[protein] + UDP + H(+) [RHEA:46860]
Member. Genes: scyTo_0011062 (A0A401NGN7), scyTo_0003334 (A0A401PM88), scyTo_0003471 (A0A401PMS5)
  a ganglioside GM1 + GDP-beta-L-fucose = a ganglioside Fuc-GM1 + GDP + H(+) [RHEA:48292]
Member: polypeptide N-acetylgalactosaminyltransferase (EC 2.4.1.41). Genes: scyTo_0000692 (A0A401P298), scyTo_0008423 (A0A401P946), scyTo_0001103 (A0A401P9C8), scyTo_0003503 (A0A401PMT4)
  L-threonyl-[protein] + UDP-N-acetyl-alpha-D-galactosamine = a 3-O-[N-acetyl-alpha-D-galactosaminyl]-L-threonyl-[protein] + UDP + H(+) [RHEA:52424]
  L-seryl-[protein] + UDP-N-acetyl-alpha-D-galactosamine = a 3-O-[N-acetyl-alpha-D-galactosaminyl]-L-seryl-[protein] + UDP + H(+) [RHEA:23956]
Member: ditrans,polycis-polyprenyl diphosphate synthase [(2E,6E)-farnesyl diphosphate specific] (EC 2.5.1.87). Genes: scyTo_0000666 (A0A401P1J4)
  n isopentenyl diphosphate + (2E,6E)-farnesyl diphosphate = a di-trans,poly-cis-polyprenyl diphosphate + n diphosphate [RHEA:53008]
Member: dolichyl-phosphate-mannose--protein mannosyltransferase (EC 2.4.1.109). Genes: scyTo_0009885 (A0A401NVH7)
  a di-trans,poly-cis-dolichyl beta-D-mannosyl phosphate + L-threonyl-[protein] = 3-O-(alpha-D-mannosyl)-L-threonyl-[protein] + a di-trans,poly-cis-dolichyl phosphate + H(+) [RHEA:53396]
  a di-trans,poly-cis-dolichyl beta-D-mannosyl phosphate + L-seryl-[protein] = 3-O-(alpha-D-mannosyl)-L-seryl-[protein] + a di-trans,poly-cis-dolichyl phosphate + H(+) [RHEA:17377]
Member. Genes: scyTo_0006666 (A0A401PJ87)
  3-O-(alpha-D-mannosyl)-L-threonyl-[protein] + UDP-N-acetyl-alpha-D-glucosamine = 3-O-(N-acetyl-beta-D-glucosaminyl-(1->2)-alpha-D-mannosyl)-L-threonyl-[protein] + UDP + H(+) [RHEA:54128]
Member. Genes: scyTo_0008094 (A0A401P3C8)
  an N-acetyl-alpha-neuraminyl-(2->3)-beta-D-galactosyl-(1->4)-N-acetyl-beta-D-glucosaminyl derivative + GDP-beta-L-fucose = an alpha-Neu5Ac-(2->3)-beta-D-Gal-(1->4)-[alpha-L-Fuc-(1->3)]-beta-D-GlcNAc derivative + GDP + H(+) [RHEA:56076]
Member: 4-galactosyl-N-acetylglucosaminide 3-alpha-L-fucosyltransferase (EC 2.4.1.152). Genes: scyTo_0020163 (A0A401Q0R3)
  an N-acetyl-alpha-neuraminyl-(2->3)-beta-D-galactosyl-(1->4)-N-acetyl-beta-D-glucosaminyl derivative + GDP-beta-L-fucose = an alpha-Neu5Ac-(2->3)-beta-D-Gal-(1->4)-[alpha-L-Fuc-(1->3)]-beta-D-GlcNAc derivative + GDP + H(+) [RHEA:56076]
  a beta-D-galactosyl-(1->4)-N-acetyl-beta-D-glucosaminyl derivative + GDP-beta-L-fucose = a beta-D-galactosyl-(1->4)-[alpha-L-fucosyl-(1->3)]-N-acetyl-beta-D-glucosaminyl derivative + GDP + H(+) [RHEA:14257]
  a neolactoside nLc4Cer + GDP-beta-L-fucose = a neolactoside III(3)-alpha-Fuc-nLc4Cer + GDP + H(+) [RHEA:48376]
  an alpha-Neu5Ac-(2->3)-beta-D-Gal-(1->4)-beta-D-GlcNAc-(1->3)-beta-D-Gal-(1->4)-beta-D-GlcNAc derivative + GDP-beta-L-fucose = an alpha-Neu5Ac-(2->3)-beta-D-Gal-(1->4)-beta-D-GlcNAc-(1->3)-beta-D-Gal-(1->4)-[alpha-L-Fuc-(1->3)]-beta-D-GlcNAc derivative + GDP + H(+) [RHEA:68044]
  beta-D-Gal-(1->4)-beta-D-GlcNAc-(1->3)-beta-D-Gal-(1->4)-D-Glc + GDP-beta-L-fucose = beta-D-Gal-(1->4)-[alpha-L-Fuc-(1->3)]-beta-D-GlcNAc-(1->3)-beta-D-Gal-(1->4)-D-Glc + GDP + H(+) [RHEA:77187]
  alpha-D-galactosyl-(1->3)-beta-D-galactosyl-(1->4)-N-acetyl-beta-D-glucosaminyl-(1->3)-beta-D-galactosyl-(1->4)-beta-D-glucosyl-(1<->1')-ceramide + GDP-beta-L-fucose = a neolactoside IV(3)-alpha-Gal,III(3)-alpha-Fuc-nLc4Cer + GDP + H(+) [RHEA:48380]
  an alpha-L-Fuc-(1->2)-beta-D-Gal-(1->4)-beta-D-GlcNAc derivative + GDP-beta-L-fucose = an alpha-L-Fuc-(1->2)-beta-D-Gal-(1->4)-[alpha-L-Fuc-(1->3)]-beta-D-GlcNAc derivative + GDP + H(+) [RHEA:77191]
  alpha-N-glycoloylneuraminosyl-(2->3)-beta-D-galactosyl-(1->4)-N-acetyl-beta-D-glucosaminyl-(1->3)-beta-D-galactosyl-(1->4)-N-acetyl-beta-D-glucosaminyl-(1->3)-beta-D-galactosyl-(1->4)-beta-D-glucosyl-(1<->1')-ceramide + GDP-beta-L-fucose = alpha-N-glycoloylneuraminosyl-(2->3)-beta-D-galactosyl-(1->4)-N-acetyl-beta-D-glucosaminyl-(1->3)-beta-D-galactosyl-(1->4)-[alpha-L-fucosyl-(1->3)]-N-acetyl-beta-D-glucosaminyl-(1->3)-beta-D-galactosyl-(1->4)-beta-D-glucosyl-(1<->1')-ceramide + GDP + H(+) [RHEA:48388]
Member: 4-galactosyl-N-acetylglucosaminide 3-alpha-L-fucosyltransferase (EC 2.4.1.152). Genes: scyTo_0008878 (A0A401PER1)
  an N-acetyl-alpha-neuraminyl-(2->3)-beta-D-galactosyl-(1->4)-N-acetyl-beta-D-glucosaminyl derivative + GDP-beta-L-fucose = an alpha-Neu5Ac-(2->3)-beta-D-Gal-(1->4)-[alpha-L-Fuc-(1->3)]-beta-D-GlcNAc derivative + GDP + H(+) [RHEA:56076]
  a beta-D-galactosyl-(1->4)-N-acetyl-beta-D-glucosaminyl derivative + GDP-beta-L-fucose = a beta-D-galactosyl-(1->4)-[alpha-L-fucosyl-(1->3)]-N-acetyl-beta-D-glucosaminyl derivative + GDP + H(+) [RHEA:14257]
  an alpha-Neu5Ac-(2->3)-beta-D-Gal-(1->4)-beta-D-GlcNAc-(1->3)-beta-D-Gal-(1->4)-beta-D-GlcNAc derivative + GDP-beta-L-fucose = an alpha-Neu5Ac-(2->3)-beta-D-Gal-(1->4)-beta-D-GlcNAc-(1->3)-beta-D-Gal-(1->4)-[alpha-L-Fuc-(1->3)]-beta-D-GlcNAc derivative + GDP + H(+) [RHEA:68044]
  an alpha-Neu5Ac-(2->3)-beta-D-Gal-(1->4)-beta-D-GlcNAc6S derivative + GDP-beta-L-fucose = an alpha-Neu5Ac-(2->3)-beta-D-Gal-(1->4)-[alpha-L-Fuc-(1->3)]-beta-D-GlcNAc6S derivative + GDP + H(+) [RHEA:62004]
Member: peptide-O-fucosyltransferase (EC 2.4.1.221). Genes: scyTo_0014386 (A0A401NLQ7), scyTo_0004209 (A0A401NMT0)
  L-seryl-[protein] + GDP-beta-L-fucose = 3-O-(alpha-L-fucosyl)-L-seryl-[protein] + GDP + H(+) [RHEA:63644]
  L-threonyl-[protein] + GDP-beta-L-fucose = 3-O-(alpha-L-fucosyl)-L-threonyl-[protein] + GDP + H(+) [RHEA:70491]
Member: polyprenal reductase (EC 1.3.1.94); 3-oxo-5alpha-steroid 4-dehydrogenase (NADP(+)) (EC 1.3.1.22). Genes: scyTo_0010040 (A0A401NYU9)
  a di-trans,poly-cis-dolichal + NADP(+) = a di-trans,poly-cis-polyprenal + NADPH + H(+) [RHEA:80727]
  a 3-oxo-5alpha-steroid + NADP(+) = a 3-oxo-Delta(4)-steroid + NADPH + H(+) [RHEA:54384]
  17beta-hydroxy-5alpha-androstan-3-one + NADP(+) = testosterone + NADPH + H(+) [RHEA:50820]
  androst-4-ene-3,17-dione + NADPH + H(+) = 5alpha-androstan-3,17-dione + NADP(+) [RHEA:50816]
Other members. Genes: scyTo_0012628 (A0A401NGK9), scyTo_0012966 (A0A401NLI6), scyTo_0014573 (A0A401NQ92), scyTo_0011705 (A0A401NT71), scyTo_0009884 (A0A401NVJ2), scyTo_0004838 (A0A401NXV0), scyTo_0012059 (A0A401P0Y9), scyTo_0012063 (A0A401P183), scyTo_0007999 (A0A401P1Z0), scyTo_0008329 (A0A401P7K1), scyTo_0008330 (A0A401P7L1), scyTo_0008324 (A0A401P7L7), scyTo_0010512 (A0A401P7R2), scyTo_0008472 (A0A401P9X0), scyTo_0001197 (A0A401PAC5), scyTo_0001318 (A0A401PBT7), scyTo_0001320 (A0A401PBU2), scyTo_0001476 (A0A401PDF0), scyTo_0002098 (A0A401PHQ1), scyTo_0006453 (A0A401PHZ2), scyTo_0002207 (A0A401PI66), scyTo_0003108 (A0A401PLK5), scyTo_0003637 (A0A401PN45), scyTo_0018938 (A0A401PPF0), scyTo_0020908 (A0A401PQM0), scyTo_0015558 (A0A401PUK9), scyTo_0019963 (A0A401PVD3), scyTo_0016182 (A0A401Q4T4), scyTo_0026356 (A0A401QJY4)
